Organism: Thermosulfurimonas marina SU872, genome GCF_012317585.1 (Thermodesulfobacteriota); 4 of 11 orthologous groups of one pathway present.

- SsnA, Cytosine deaminase (COG0402; EC 3.5.4.1): FVE67_RS02840 (WP_210534638.1, 404 aa), FVE67_RS08230 (WP_168720120.1, 438 aa)
- PyrR, Uracil phosphoribosyltransferase (COG2065; EC 2.4.2.9): FVE67_RS03515 (WP_168719273.1, 180 aa)
- NrdA, Ribonucleotide reductase alpha subunit (COG0209; EC 1.17.4.1): FVE67_RS01995 (WP_168719004.1, 601 aa)
- Udp, Uridine phosphorylase (COG2820; EC 2.4.2.3): FVE67_RS00935 (WP_168718803.1, 232 aa)
Not found in this genome: Cdd (COG0295), Upp (COG0035), Udk (COG0572), DeoA (COG0213), NrdB (COG0208), Tdk (COG1435), URH1 (COG1957)

Pathway or system: Pyrimidine salvage.
